Organism: Streptomyces candidus. Proteins placed by automatic annotation (unreviewed entries).

Member: glycine hydroxymethyltransferase (EC 2.1.2.1). Genes: glyA (HNQ79_004090, A0A7X0HH72), glyA (HNQ79_004731, A0A7X0LS98)
  (6R)-5,10-methylene-5,6,7,8-tetrahydrofolate + glycine + H2O = (6S)-5,6,7,8-tetrahydrofolate + L-serine [RHEA:15481]
Member: methylenetetrahydrofolate reductase (NADH) (EC 1.5.1.54); methylenetetrahydrofolate reductase [NAD(P)H] (EC 1.5.1.20). Genes: HNQ79_000190 (A0A7X0LMG6)
  (6S)-5-methyl-5,6,7,8-tetrahydrofolate + NAD(+) = (6R)-5,10-methylene-5,6,7,8-tetrahydrofolate + NADH + H(+) [RHEA:19821]
Member: methenyltetrahydrofolate cyclohydrolase (EC 3.5.4.9); methylenetetrahydrofolate dehydrogenase (NADP(+)) (EC 1.5.1.5). Genes: folD (HNQ79_001464, A0A7X0LN18)
  (6R)-5,10-methenyltetrahydrofolate + H2O = (6R)-10-formyltetrahydrofolate + H(+) [RHEA:23700]
  (6R)-5,10-methylene-5,6,7,8-tetrahydrofolate + NADP(+) = (6R)-5,10-methenyltetrahydrofolate + NADPH [RHEA:22812]

Pathway: tetrahydrofolate interconversion (one-carbon metabolism) in Streptomyces candidus.
